AMP biosynthesis via salvage pathway in Pontibacter qinzhouensis

Class: Purine metabolism. Proteins placed by automatic annotation (unreviewed entries).

Sub-pathway: AMP from ADP
Step 1 of 1: adenylate kinase (EC 2.7.4.3). Genes: adk (FVR03_09730, A0A5C8KAL5)
  AMP + ATP = 2 ADP [RHEA:12973]
